A KEGG organism pathway
Organism: Corynebacterium resistens (Prokaryotes > Bacteria > Actinomycetota > Corynebacterium)
The steps and any description are KEGG's general ones. This genome's genes are matched to them by orthology.

Genes
rfe (CRES_1423): putative UDP-N-acetylmuramyl pentapeptide phosphotransferase [K02851; EC 2.7.8.33, 2.7.8.35]

This pathway is O-Antigen repeat unit biosynthesis - Corynebacterium resistens.
KEGG pathway crd00542
Class: Metabolism > Glycan biosynthesis and metabolism

O-antigen is a repetitive glycan polymer synthesized as the most variable part in the lipopolysaccharide (LPS) biosynthesis (map00541). Structural diversity of O-antigen repeat units results from genetic diversity as summarized here for completely sequenced Escherichia coli genomes, many of which are for pathogenic strains.
